# Cell cycle organisation > DNA replication > telomere replication > telomerase ribonucleoprotein complex > associated component POT

Organism: Populus trichocarpa
Source: MapMan bin assignment (PLAZA 5.0)

Genes assigned to this bin (1):
- LOC7486722 (protection of telomeres protein 1b)

Identifier: 13.2.5.1.2
Parent bin: Cell cycle organisation > DNA replication > telomere replication > telomerase ribonucleoprotein complex
